Nitrogen metabolism in Sphingorhabdus marina DSM 22363
Subsystem of EMBL GEMs Sphingorhabdus marina DSM 22363, a genome-scale metabolic model of Sphingorhabdus marina DSM 22363. It holds 9 reactions and 12 genes.
The model file names no subsystems; reactions are grouped by the subsystem or pathway that their identifiers have in BiGG, VMH, KEGG or MetaCyc, so a group may be only a fragment of its pathway.

- Agmatine + H2O => H+ + Ammonium + N-Carbamoylputrescine in the cytosol. Agmatine deaminase (EC 3.5.3.12), encoded by WP_084192710.1.
- 2 H+ + 2 H2O + N-Carbamoylputrescine => Bicarbonate + Ammonium + Putrescine in the cytosol. N-carbamoylputrescine amidohydrolase, encoded by WP_074204800.1.
- Allantoin + H2O => Allantoate + H+ in the cytosol. Allantoinase (EC 3.5.2.5), encoded by WP_074203227.1 or WP_074203383.1 or WP_074204743.1 or WP_074204885.1 or WP_074205147.1.
- 2-Oxoglutarate + L-Glutamine + 2 H+ + 2 Reduced ferredoxin => 2 L-Glutamate + 2 Oxidized ferredoxin in the cytosol. L-glutamate ferredoxin oxidoreductase (EC 1.4.7.1), encoded by WP_074203517.1.
- CO2 + 5,10-Methylenetetrahydrofolate + Nicotinamide adenine dinucleotide - reduced + Ammonium => Glycine + Nicotinamide adenine dinucleotide + 5,6,7,8-Tetrahydrofolate in the cytosol. GLYCL 2 (EC 2.1.2.10), encoded by WP_074205911.1 or WP_084192644.1.
- CO2 + H2O <=> Carbonic acid in the cytosol. Carboxylic acid dissociation, encoded by WP_074205531.1.
- 2 H+ + Nitrate + 2 Reduced ferredoxin => H2O + Nitrite + 2 Oxidized ferredoxin in the cytosol. Ferredoxin-nitrate reductase (EC 1.7.7.2), encoded by WP_074205369.1.
- 3 Menaquinol 8 [cytosol] + 2 H+ [periplasm] + Nitrite [periplasm] => 3 Menaquinone 8 [cytosol] + 2 H2O [periplasm] + Ammonium [periplasm]. Nitrite Reductase (Menaquinole-8, periplasm), no gene assigned.
- 2 H+ + H2O + (-)-Ureidoglycolate => CO2 + Glyoxylate + 2 Ammonium in the cytosol. Ureidoglycolate hydrolase (EC 3.5.3.19), no gene assigned.